EMBL GEMs Roseivivax jejudonensis CECT 8625: Lysine metabolism
Organism: Roseivivax jejudonensis CECT 8625
16 reactions and 9 genes.
The model file names no subsystems; reactions are grouped by the subsystem or pathway that their identifiers have in BiGG, VMH, KEGG or MetaCyc, so a group may be only a fragment of its pathway.

reaction | equation | compartment | EC | gene rule | PMID
Lysine oxygenase | L-Lysine + O2 -> CO2 + H+ + H2O + 5-Aminopentanamide | cytosol | 1.13.12.2 | - | -
APENTAMAH | H2O + 5-Aminopentanamide -> 5-Aminopentanoate + Ammonia | cytosol | 3.5.1.30 | WP_085792232.1 | -
5-aminopentanoate:2-oxoglutarate aminotransferase | 2-Oxoglutarate + 5-Aminopentanoate <-> L-Glutamate + 5-Oxopentanoate | cytosol | 2.6.1.48 | - | -
2 aminoadipate transaminase | L-Glutamate + 2 Oxoadipate <-> 2-Oxoglutarate + L 2 Aminoadipate | cytosol | 2.6.1.39 | - | -
D Lysine2 oxoglutarate aminotransferase | 2-Oxoglutarate + D-Lysine <-> D-Glutamate + 6-Amino-2-oxohexanoate | cytosol | - | - | -
PPD2CSPp spontaneous cyclization reaction | 6-Amino-2-oxohexanoate <-> H2O + Delta1-Piperideine-2-carboxylate | cytosol | - | - | -
L PipecolateNADP 2 oxidoreductase | H+ + NADPH + Delta1-Piperideine-2-carboxylate -> NADP+ + L-Pipecolate | cytosol | 1.5.1.21 | - | -
L Pipecolateoxygen 1 6 oxidoreductase | O2 + L-Pipecolate -> H+ + Hydrogen peroxide + 2,3,4,5-Tetrahydropyridine-2-carboxylate | cytosol | 1.5.3.7 | WP_085791887.1 | -
AAPSAS | H+ + H2O + 2,3,4,5-Tetrahydropyridine-2-carboxylate <-> L 2 Aminoadipate 6 semialdehyde | cytosol | 1.2.1.31, 1.4.1.18 | - | -
L-aminoadipate-semialdehyde dehydrogenase (NADH) | H2O + NAD+ + L 2 Aminoadipate 6 semialdehyde -> 2 H+ + NADH + L 2 Aminoadipate | cytosol | 1.2.1.31 | - | -
Glutarate-semialdehyde:NAD+ oxidoreductase | H2O + NAD+ + 5-Oxopentanoate -> 2 H+ + NADH + Glutarate | cytosol | 1.2.1.20 | WP_085790496.1 or WP_085790678.1 or WP_085792223.1 | -
Glutaryl-CoA synthetase | ATP + CoA + Glutarate -> ADP + Phosphate + Glutaryl-CoA | cytosol | 6.2.1.6 | WP_085792667.1 | -
Glutaryl-CoA dehydrogenase (citosol) | FAD + H+ + Glutaryl-CoA -> Crotonoyl-CoA + CO2 + FADH2 | cytosol | 1.3.99.7 | WP_085791335.1 | -
Lysine racemase | L-Lysine <-> D-Lysine | cytosol | 5.1.1.9 | - | -
2 Oxoadipatelipoamde 2 oxidoreductase decarboxylating and acceptor succinylating | H+ + 2 Oxoadipate + Lipoamide -> CO2 + S-Glutaryldihydrolipoamide | cytosol | 1.2.4.2 | WP_085792665.1 | -
Glutaryl CoAdihydrolipoamide S succinyltransferase | CoA + S-Glutaryldihydrolipoamide -> Dihydrolipoamide + Glutaryl-CoA | cytosol | 2.3.1.61 | WP_085792666.1 | -